Organism: Macrococcus bovicus. Proteins placed by automatic annotation (unreviewed entries).

Sub-pathway: chorismate from D-erythrose 4-phosphate and phosphoenolpyruvate
Step 3 of 7: 3-dehydroquinate dehydratase (EC 4.2.1.10). Genes: aroD (ERX55_04715, A0A4R6C1C0)
  3-dehydroquinate = 3-dehydroshikimate + H2O [RHEA:21096]
Step 4 of 7: shikimate dehydrogenase (NADP(+)) (EC 1.1.1.25). Genes: aroE (ERX55_01435, A0A4R6C3K2)
  shikimate + NADP(+) = 3-dehydroshikimate + NADPH + H(+) [RHEA:17737]
Step 5 of 7: shikimate kinase (EC 2.7.1.71). Genes: aroK (ERX55_01080, A0A4R6C2F7)
  shikimate + ATP = 3-phosphoshikimate + ADP + H(+) [RHEA:13121]
Step 6 of 7: 3-phosphoshikimate 1-carboxyvinyltransferase (EC 2.5.1.19). Genes: aroA (ERX55_00735, A0A4R6C2U7)
  3-phosphoshikimate + phosphoenolpyruvate = 5-O-(1-carboxyvinyl)-3-phosphoshikimate + phosphate [RHEA:21256]
Step 7 of 7: chorismate synthase (EC 4.2.3.5). Genes: aroC (ERX55_00745, A0A4R6C3A1)
  5-O-(1-carboxyvinyl)-3-phosphoshikimate = chorismate + phosphate [RHEA:21020]

Pathway: chorismate biosynthesis (metabolic intermediate biosynthesis) in Macrococcus bovicus.
